A KEGG organism pathway
Organism: Candidatus Ponderosibacter sp. Uisw_141_02 (Prokaryotes > Bacteria > Alphaproteobacteria > Ponderosibacter)
Projected from a reference pathway through KEGG orthologs, so not all of it need apply to this organism.
Only part of this genome's gene assignments is listed here.

## Reactions
- Acrylonitrile => Acrylamide. Acrylamide <=> Acrylonitrile + H2O (R05379, EC 4.2.1.84). Catalysed by nitrile hydratase subunit alpha: nthA (ABXT40_05285); nitrile hydratase subunit beta: nthB (ABXT40_05290).
- Acrylamide => Acrylic acid. Acrylic acid + Ammonia <=> Acrylamide + H2O (R05551, EC 3.5.1.4). Catalysed by amidase: ABXT40_09430.
- Phenylacetonitrile => 2-Phenylacetamide. Phenylacetonitrile + H2O <=> 2-Phenylacetamide (R07854, EC 4.2.1.84). Catalysed by nitrile hydratase subunit alpha: nthA; nitrile hydratase subunit beta: nthB.
- 2-Phenylacetamide => Phenylacetic acid. 2-Phenylacetamide + H2O <=> Phenylacetic acid + Ammonia (R02540, EC 3.5.1.4). Catalysed by amidase: ABXT40_09430.

Name of this pathway: Styrene degradation - Candidatus Ponderosibacter sp. Uisw_141_02
KEGG pathway pond00643
Class: Metabolism > Xenobiotics biodegradation and metabolism
